# Valine, leucine and isoleucine biosynthesis - Utexia brackfieldae
KEGG pathway ubr00290
Organism: Utexia brackfieldae (Prokaryotes > Bacteria > other Gammaproteobacteria > Utexia)
The steps and any description are KEGG's general ones. This genome's genes are matched to them by orthology.
Only part of this genome's gene assignments is listed here.
Class: Metabolism > Amino acid metabolism

## Valine/isoleucine biosynthesis, pyruvate => valine / 2-oxobutanoate => isoleucine (module M00019, complete in this genome)
1. Pyruvate => (S)-2-Acetolactate. (S)-2-Acetolactate + CO2 <=> 2 Pyruvate (R00226, EC 2.2.1.6). Catalysed by acetolactate synthase I/II/III large subunit: ilvI (RHO15_07900), ilvG (RHO15_08005); acetolactate synthase I/III small subunit: ilvN (RHO15_07895); acetolactate synthase II small subunit: ilvM (RHO15_08000).
2. (S)-2-Acetolactate <=> 3-Hydroxy-3-methyl-2-oxobutanoic acid (R05071, EC 1.1.1.86). Catalysed by ketol-acid reductoisomerase: ilvC (RHO15_05570).
3. 3-Hydroxy-3-methyl-2-oxobutanoic acid <=> (R)-2,3-Dihydroxy-3-methylbutanoate. (R)-2,3-Dihydroxy-3-methylbutanoate + NADP+ <=> 3-Hydroxy-3-methyl-2-oxobutanoic acid + NADPH + H+ (R04440, EC 1.1.1.86). Catalysed by ketol-acid reductoisomerase: ilvC.
- Alternative to steps 2-3: (S)-2-Acetolactate => (R)-2,3-Dihydroxy-3-methylbutanoate. (R)-2,3-Dihydroxy-3-methylbutanoate + NADP+ <=> (S)-2-Acetolactate + NADPH + H+ (R04439, EC 1.1.1.86). Catalysed by ketol-acid reductoisomerase: ilvC.
4. (R)-2,3-Dihydroxy-3-methylbutanoate => 3-Methyl-2-oxobutanoic acid. (R)-2,3-Dihydroxy-3-methylbutanoate <=> 3-Methyl-2-oxobutanoic acid + H2O (R04441, EC 4.2.1.9). Catalysed by dihydroxy-acid dehydratase: ilvD (RHO15_07990).
5. 3-Methyl-2-oxobutanoic acid => L-Valine. Reaction R01214.
6. New starting compound: 2-Oxobutanoate => (S)-2-Aceto-2-hydroxybutanoate. Pyruvate + 2-Oxobutanoate <=> (S)-2-Aceto-2-hydroxybutanoate + CO2 (R08648, EC 2.2.1.6). Catalysed by acetolactate synthase I/II/III large subunit: ilvI, ilvG; acetolactate synthase I/III small subunit: ilvN; acetolactate synthase II small subunit: ilvM.
7. (S)-2-Aceto-2-hydroxybutanoate <=> (R)-3-Hydroxy-3-methyl-2-oxopentanoate (R05069, EC 1.1.1.86). Catalysed by ketol-acid reductoisomerase: ilvC.
8. (R)-3-Hydroxy-3-methyl-2-oxopentanoate <=> (R)-2,3-Dihydroxy-3-methylpentanoate. (R)-2,3-Dihydroxy-3-methylpentanoate + NADP+ <=> (R)-3-Hydroxy-3-methyl-2-oxopentanoate + NADPH + H+ (R05068, EC 1.1.1.86). Catalysed by ketol-acid reductoisomerase: ilvC.
9. (R)-2,3-Dihydroxy-3-methylpentanoate => (S)-3-Methyl-2-oxopentanoic acid. (R)-2,3-Dihydroxy-3-methylpentanoate <=> (S)-3-Methyl-2-oxopentanoic acid + H2O (R05070, EC 4.2.1.9). Catalysed by dihydroxy-acid dehydratase: ilvD.
10. (S)-3-Methyl-2-oxopentanoic acid => L-Isoleucine. Reaction R02199.

## Leucine biosynthesis, 2-oxoisovalerate => 2-oxoisocaproate (module M00432, complete in this genome)
1. 3-Methyl-2-oxobutanoic acid + Acetyl-CoA => alpha-Isopropylmalate. alpha-Isopropylmalate + CoA <=> Acetyl-CoA + 3-Methyl-2-oxobutanoic acid + H2O (R01213, EC 2.3.3.13). Catalysed by 2-isopropylmalate synthase: leuA (RHO15_03840).
2. alpha-Isopropylmalate <=> (2R,3S)-3-Isopropylmalate. alpha-Isopropylmalate <=> 2-Isopropylmaleate + H2O (R03968, EC 4.2.1.33). Catalysed by 3-isopropylmalate/(R)-2-methylmalate dehydratase large subunit: leuC (RHO15_03830); 3-isopropylmalate/(R)-2-methylmalate dehydratase small subunit: leuD (RHO15_03825). Then: (2R,3S)-3-Isopropylmalate <=> 2-Isopropylmaleate + H2O (R04001, EC 4.2.1.33). Catalysed by 3-isopropylmalate/(R)-2-methylmalate dehydratase large subunit: leuC; 3-isopropylmalate/(R)-2-methylmalate dehydratase small subunit: leuD.
3. (2R,3S)-3-Isopropylmalate => 4-Methyl-2-oxopentanoate. (2R,3S)-3-Isopropylmalate + NAD+ <=> (2S)-2-Isopropyl-3-oxosuccinate + NADH + H+ (R04426, EC 1.1.1.85). Catalysed by 3-isopropylmalate dehydrogenase: leuB (RHO15_03835). Then: 4-Methyl-2-oxopentanoate + CO2 <=> (2S)-2-Isopropyl-3-oxosuccinate (R01652). Non-enzymatic.

## Isoleucine biosynthesis, pyruvate => 2-oxobutanoate (module M00535, partly present)
1. Pyruvate => (R)-2-Methylmalate. Reaction R07399.
2. (R)-2-Methylmalate => 2-Methylmaleate. (R)-2-Methylmalate <=> 2-Methylmaleate + H2O (R03896, EC 4.2.1.35). Catalysed by 3-isopropylmalate/(R)-2-methylmalate dehydratase large subunit: leuC; 3-isopropylmalate/(R)-2-methylmalate dehydratase small subunit: leuD.
3. 2-Methylmaleate => D-erythro-3-Methylmalate. 2-Methylmaleate + H2O <=> D-erythro-3-Methylmalate (R03898, EC 4.2.1.35). Catalysed by 3-isopropylmalate/(R)-2-methylmalate dehydratase large subunit: leuC; 3-isopropylmalate/(R)-2-methylmalate dehydratase small subunit: leuD.
4. D-erythro-3-Methylmalate => 2-Oxobutanoate. 2-Oxobutanoate + CO2 + NADH + H+ <=> D-erythro-3-Methylmalate + NAD+ (R00994, EC 1.1.1.85). Catalysed by 3-isopropylmalate dehydrogenase: leuB.

## Further reactions
- L-Threonine => 2-Oxobutanoate. L-Threonine <=> 2-Oxobutanoate + Ammonia (R00996, EC 4.3.1.19). Catalysed by threonine dehydratase: ilvA (RHO15_07985).
- 3-Methyl-2-oxobutanoic acid <=> L-Valine. L-Valine + Pyruvate <=> 3-Methyl-2-oxobutanoic acid + L-Alanine (R01215, EC 2.6.1.66). Catalysed by alanine-synthesizing transaminase: RHO15_10235.

## Modules complete in this genome
- Valine/isoleucine biosynthesis, pyruvate => valine / 2-oxobutanoate => isoleucine (M00019)
- Isoleucine biosynthesis, threonine => 2-oxobutanoate => isoleucine (M00570)
- Leucine biosynthesis, 2-oxoisovalerate => 2-oxoisocaproate (M00432)
